Arg/N-end rule pathway (eukaryotic) in Ascophyllum nodosum
Subsystem of 16bestgem Ascophyllum nodosum MALE, a genome-scale metabolic model of Ascophyllum nodosum. It holds 14 reactions and 21 genes.

1. RXN-17850
   an N-terminal-L-methionyl-L-asparaginyl-[protein] + acetyl-CoA → an N-terminal-Nα-acetyl-L-methionyl-L-asparaginyl-[protein] + CoA + H+  (cytosol)
   Genes: (A_nodosum_M_contig4204_16_1 and A_nodosum_M_contig396_35_1 and A_nodosum_M_contig861_11_1) or (A_nodosum_M_contig4204_16_1 and A_nodosum_M_contig861_11_1) or (A_nodosum_M_contig396_35_1)

2. RXN-17892
   an N-terminal-Nα-acetyl-L-methionyl-L-asparaginyl-[protein] + H2O → an N-terminal L-asparaginyl-[protein] + N-acetyl-L-methionine  (cytosol)
   Genes: A_nodosum_M_contig4_168_2

3. RXN-17849
   an N-terminal L-asparaginyl-[protein] + H2O → an N-terminal L-aspartyl-[protein] + ammonium  (cytosol)
   Genes: A_nodosum_M_contig248_25_2

4. RXN-17889
   an L-arginyl-[tRNAArg] + an N-terminal L-aspartyl-[protein] → a tRNAArg + an N-terminal L-arginiyl-L-aspartyl-[protein] + H+  (cytosol)
   Genes: A_nodosum_M_contig51_139_8

5. RXN-17851
   an N-terminal-L-methionyl-L-glutaminyl-[protein] + acetyl-CoA → an N-terminal Nα-acetyl-L-methionyl-L-glutaminyl-[protein] + CoA + H+  (cytosol)
   Genes: (A_nodosum_M_contig4204_16_1 and A_nodosum_M_contig396_35_1 and A_nodosum_M_contig861_11_1) or (A_nodosum_M_contig4204_16_1 and A_nodosum_M_contig861_11_1) or (A_nodosum_M_contig396_35_1)

6. RXN-17893
   an N-terminal Nα-acetyl-L-methionyl-L-glutaminyl-[protein] + H2O → an N-terminal L-glutaminyl-[protein] + N-acetyl-L-methionine  (cytosol)
   Genes: A_nodosum_M_contig4_168_2

7. RXN-17879
   an N-terminal L-glutaminyl-[protein] + H2O → an N-terminal L-glutamyl-[protein] + ammonium  (cytosol)
   Genes: (A_nodosum_M_contig473_10_1) or (A_nodosum_M_contig543_19_2)

8. RXN-17888
   an L-arginyl-[tRNAArg] + an N-terminal L-glutamyl-[protein] → a tRNAArg + an N-terminal L-arginiyl-L-glutamyl-[protein] + H+  (cytosol)
   Genes: A_nodosum_M_contig51_139_8

9. RXN-17874
   an N-terminal-L-methionyl-L-cysteinyl-[protein] + H2O → an N-terminal L-cysteinyl-[protein] + L-methionine  (cytosol)
   Genes: (A_nodosum_M_contig14_19_1) or (A_nodosum_M_contig954_11_1) or (A_nodosum_M_contig886_18_1) or (A_nodosum_M_contig256_28_1) or (A_nodosum_M_contig3334_7_1) or (A_nodosum_M_contig1726_4_1) or (A_nodosum_M_contig762_1_2) or (A_nodosum_M_contig53_10_1) or (A_nodosum_M_contig368_23_1) or (A_nodosum_M_contig89_67_1) or (A_nodosum_M_contig89_68_1) or (A_nodosum_M_contig89_68_1 and A_nodosum_M_contig89_67_1) or (A_nodosum_M_contig762_1_2 and A_nodosum_M_contig256_28_1) or (A_nodosum_M_contig5153_5_1) or (A_nodosum_M_contig462_43_2)

10. RXN-17881
   an N-terminal L-cysteinyl-[protein] + hydrogen peroxide → an N-terminal 3-sulfeno-L-alanyl-[protein] + H2O  (cytosol)

11. RXN-17882
   an N-terminal 3-sulfeno-L-alanyl-[protein] + hydrogen peroxide → an N-terminal 3-sulfino-L-alanyl-[protein] + H2O  (cytosol)

12. RXN-17883
   an N-terminal 3-sulfino-L-alanyl-[protein] + hydrogen peroxide → an N-terminal 3-sulfo-L-alanyl-[protein] + H2O + H+  (cytosol)

13. RXN-17891
   an L-arginyl-[tRNAArg] + an N-terminal 3-sulfo-L-alanyl-[protein] → a tRNAArg + an N-terminal L-arginiyl-3-sulfo-L-alanyl-[protein] + H+  (cytosol)
   Genes: A_nodosum_M_contig51_139_8

14. RXN-17890
   an L-arginyl-[tRNAArg] + an N-terminal 3-sulfino-L-alanyl-[protein] → a tRNAArg + an N-terminal L-arginiyl-3-sulfino-L-alanyl-[protein] + H+  (cytosol)
   Genes: A_nodosum_M_contig51_139_8